A KEGG organism pathway
Organism: Staphylococcus pasteuri (Prokaryotes > Bacteria > Bacilli > Staphylococcus)
Derived from the reference map by orthology, which does not show that the pathway is active here.

[Reactions]
- Malonyl-CoA + Acyl-carrier protein => Malonyl-[acyl-carrier protein]. Malonyl-CoA + Acyl-carrier protein <=> CoA + Malonyl-[acyl-carrier protein] (R01626, EC 2.3.1.39). Catalysed by [acyl-carrier-protein] S-malonyltransferase: STP1_2261.
- Apo-[acyl-carrier protein] => Acyl-carrier protein. CoA + Apo-[acyl-carrier protein] <=> Adenosine 3',5'-bisphosphate + Acyl-carrier protein (R01625, EC 2.7.8.7). Catalysed by holo-[acyl-carrier protein] synthase: STP1_0513.

[Other genes on the map]
- STP1_2263: acyl carrier protein [K02078]

This pathway is Mycolic acid biosynthesis - Staphylococcus pasteuri.
KEGG pathway spas00074
Class: Metabolism > Lipid metabolism
